MapMan bin: Cytoskeleton organisation > microfilament network > actin organisation > regulator protein (SCAB)
Species: Avicennia marina
Database: MapMan bin assignment (PLAZA 5.0)
Identifier: 20.2.3.1
Parent bin: Cytoskeleton organisation > microfilament network > actin organisation

Genes assigned to this bin (3):
- MSTRG.17641
- MSTRG.21336
- MSTRG.26169
